IMP biosynthesis via de novo pathway in Spiroplasma chinense

Class: Purine metabolism. Proteins placed by automatic annotation (unreviewed entries).

Sub-pathway: 5-amino-1-(5-phospho-D-ribosyl)imidazole-4-carboxamide from 5-amino-1-(5-phospho-D-ribosyl)imidazole-4-carboxylate
Step 2 of 2: adenylosuccinate lyase (EC 4.3.2.2). Genes: purB (SCHIN_v1c12070, A0A5B9Y610)
  (2S)-2-[5-amino-1-(5-phospho-beta-D-ribosyl)imidazole-4-carboxamido]succinate = 5-amino-1-(5-phospho-beta-D-ribosyl)imidazole-4-carboxamide + fumarate [RHEA:23920]
  N(6)-(1,2-dicarboxyethyl)-AMP = fumarate + AMP [RHEA:16853]
